Organism: Cellulomonas terrae. Proteins placed by automatic annotation (unreviewed entries).

Sub-pathway: 7,8-dihydroneopterin triphosphate from GTP
Step 1 of 1: GTP cyclohydrolase I (EC 3.5.4.16). Genes: folE (CTE05_33840, A0A511JP85)
  GTP + H2O = 7,8-dihydroneopterin 3'-triphosphate + formate + H(+) [RHEA:17473]

Pathway: 7,8-dihydroneopterin triphosphate biosynthesis (cofactor biosynthesis) in Cellulomonas terrae.
